AMP biosynthesis via salvage pathway in Mucilaginibacter xinganensis

Class: Purine metabolism. Proteins placed by automatic annotation (unreviewed entries).

Sub-pathway: AMP from ADP
Step 1 of 1: adenylate kinase (EC 2.7.4.3). Genes: adk (MuYL_4885, A0A223P4K3)
  AMP + ATP = 2 ADP [RHEA:12973]

Sub-pathway: AMP from adenine
Step 1 of 1: adenine phosphoribosyltransferase (EC 2.4.2.7). Genes: apt (MuYL_1726, A0A223NUR2)
  AMP + diphosphate = 5-phospho-alpha-D-ribose 1-diphosphate + adenine [RHEA:16609]
